One subsystem of Gut microbiome atlas model msp_0640, a genome-scale metabolic model of unclassified Oscillibacter (metagenomic species pangenome msp_0640): 14 reactions.
The model file names no subsystems; reactions are grouped by the subsystem or pathway that their identifiers have in BiGG, VMH, KEGG or MetaCyc, so a group may be only a fragment of its pathway.

1. 2-Hydroxybutane-1,2,4-tricarboxylate 2-oxoglutarate-lyase, EC 2.3.3.14, 4.1.3.21
   H2O + Acetyl-CoA + 2-Oxoglutarate -> CoA + H+ + Homocitrate  (cytosol)

2. L-2-Aminoadipate:2-oxoglutarate aminotransferase, EC 2.6.1.39
   2-Oxoglutarate + L-2-Aminoadipate <-> L-Glutamate + 2-Oxoadipate  (cytosol)

3. Acetyl-L,L-diaminopimelate aminotransferase, EC 2.6.1.-
   2-Oxoglutarate + N-acetyl-LL-2,6-diaminopimelate <-> L-Glutamate + L-2-Acetamido-6-oxopimelate  (cytosol)

4. N-Succinyl-L-2,6-diaminoheptanedioate:2-ocoglytarate, EC 2.6.1.17
   2-Oxoglutarate + N-Succinyl-L-2,6-diaminopimelate <-> L-Glutamate + N-Succinyl-L-2-amino-6-oxopimelate  (cytosol)

5. Succinyl-CoA:2,3,4,5-tetrahydropyridine-2,6-dicarboxylate, EC 2.3.1.117
   CoA + N-Succinyl-L-2-amino-6-oxopimelate -> H2O + Succinyl-CoA + tetrahydrodipicolinate  (cytosol)

6. 2,3,4,5-Tetrahydrodipicolinate:NAD+ oxidoreductase, EC 1.3.1.26
   NAD + tetrahydrodipicolinate <-> NADH + H+ + Dihydrodipicolinate  (cytosol)

7. 2,3,4,5-Tetrahydrodipicolinate:NADP+ oxidoreductase, EC 1.3.1.26
   NADP + tetrahydrodipicolinate <-> NADPH + H+ + Dihydrodipicolinate  (cytosol)

8. Acetyl-CoA:L-2,3,4,5-tetrahydrodipicolinate N2-acetyltransferase, EC 2.3.1.89
   H2O + Acetyl-CoA + tetrahydrodipicolinate <-> CoA + L-2-Acetamido-6-oxopimelate  (cytosol)

9. N6-Acetyl-LL-2,6-diaminoheptanedioate amidohydrolase, EC 3.5.1.47
   H2O + N-acetyl-LL-2,6-diaminopimelate -> Acetate + LL-2,6-Diaminopimelate  (cytosol)

10. N-Succinyl-LL-2,6-diaminoheptanedioate amidohydrolase, EC 3.5.1.18
   H2O + N-Succinyl-L-2,6-diaminopimelate <-> Succinate + LL-2,6-Diaminopimelate  (cytosol)

11. LL-2,6-Diaminoheptanedioate 2-epimerase, EC 5.1.1.7
   LL-2,6-Diaminopimelate <-> meso-2,6-Diaminopimelate  (cytosol)

12. meso-2,6-Diaminoheptanedioate carboxy-lyase, EC 4.1.1.20
   H+ + meso-2,6-Diaminopimelate -> CO2 + L-Lysine  (cytosol)

13. UDP-N-acetylmuramoyl-L-alanyl-D-glutamate:meso-2,6-, EC 6.3.2.13
   ATP + meso-2,6-Diaminopimelate + UDP-N-acetylmuramoyl-L-alanyl-D-glutamate -> ADP + Phosphate + H+ + UDP-N-acetylmuramoyl-L-alanyl-D-gamma-glutamyl-meso-2-6-diaminopimelate  (cytosol)

14. UDP-N-acetylmuramoyl-L-alanyl-D-glutamyl-meso-2,6-, EC 6.3.2.10, 6.3.2.15
   ATP + Ala-Ala + UDP-N-acetylmuramoyl-L-alanyl-D-gamma-glutamyl-meso-2-6-diaminopimelate -> ADP + Phosphate + H+ + UDP-N-acetylmuramoyl-L-alanyl-D-glutamyl-6-carboxy-L-lysyl-D-alanyl- D-alanine  (cytosol)

Subsystem: Lysine biosynthesis